Protein lipoylation via endogenous pathway in Sulfitobacter undariae

Class: Protein modification. Proteins placed by automatic annotation (unreviewed entries).

Sub-pathway: protein N(6)-(lipoyl)lysine from octanoyl-[acyl-carrier-protein]
Step 1 of 2: lipoyl(octanoyl) transferase (EC 2.3.1.181). Genes: lipB (GGR95_000666, A0A7W6GZI3)
  octanoyl-[ACP] + L-lysyl-[protein] = N(6)-octanoyl-L-lysyl-[protein] + holo-[ACP] + H(+) [RHEA:17665]
Step 2 of 2: lipoyl synthase (EC 2.8.1.8). Genes: lipA (GGR95_002168, A0A7W6E4D5)
  [[Fe-S] cluster scaffold protein carrying a second [4Fe-4S](2+) cluster] + N(6)-octanoyl-L-lysyl-[protein] + 2 oxidized [2Fe-2S]-[ferredoxin] + 2 S-adenosyl-L-methionine + 4 H(+) = [[Fe-S] cluster scaffold protein] + N(6)-[(R)-dihydrolipoyl]-L-lysyl-[protein] + 4 Fe(3+) + 2 hydrogen sulfide + 2 5'-deoxyadenosine + 2 L-methionine + 2 reduced [2Fe-2S]-[ferredoxin] [RHEA:16585]
